Reactions with no subsystem in Leptospira interrogans serovar Lai str 56601
Subsystem of EMBL GEMs Leptospira interrogans serovar Lai str 56601, a genome-scale metabolic model of Leptospira interrogans serovar Lai str 56601. It holds 14 reactions and 11 genes.

- NAD+ + 1-Propanol <=> H+ + NADH + Propanal in the cytosol. Alcohol dehydrogenase (propanol) (EC 1.1.1.202), encoded by NP_713176.1.
- 2 S-Adenosyl-L-methionine + Coproporphyrinogen III + 2 NADPH + 2 Ferredoxin (oxidized form 4:2) => 2 CO2 + 2 5'-Deoxyadenosine + 2 H+ + 2 L-Methionine + 2 NADP+ + Protoporphyrinogen IX + 2 Ferredoxin (reduced form 4:2) in the cytosol. Oxygen Independent coproporphyrinogen-III oxidase, encoded by NP_712744.1.
- 0.000215957 10-Formyltetrahydrofolate + 0.497466 L-Alanine + 0.000215957 S-Adenosyl-L-methionine + 0.286451 L-Arginine + 0.233442 L-Asparagine + 0.233442 L-Aspartate + 52.4155 ATP + 0.00504062 Calcium + 0.00504062 Chloride + 0.000557809 CoA + 9.68419e-05 Co2+ + 0.129292 CTP + 0.000686609 Cu2+ + 0.0886878 L-Cysteine + 0.0253397 DATP + 0.0261638 DCTP + 0.0261638 DGTP + 0.0253397 DTTP + 0.000215957 FAD + 0.00650293 Fe2+ + 0.00756142 Fe3+ + 0.254849 L-Glutamine + 0.254849 L-Glutamate + 0.59329 Glycine + 0.208303 GTP + 47.0666 H2O + 0.0917461 L-Histidine + 0.281354 L-Isoleucine + 0.189029 Potassium + 0.436303 L-Leucine + 0.332324 L-Lysine + 0.148832 L-Methionine + 0.00840103 Magnesium + 0.000215957 5,10-Methylenetetrahydrofolate + 0.000669178 Mn2+ + 9.68419e-05 Menaquinol 8 + 0.00177318 NAD+ + 0.000432883 NADP+ + 0.179414 L-Phenylalanine + 0.214074 L-Proline + 0.000215957 Pyridoxal 5'-phosphate + 0.000215957 Riboflavin + 0.208977 L-Serine + 0.004201 Sulfate + 0.000215957 5,6,7,8-Tetrahydrofolate + 0.000215957 Thiamine diphosphate + 0.245675 L-Threonine + 0.0550478 L-Tryptophan + 0.133541 L-Tyrosine + 0.0968419 Undecaprenyl-diphospho-N-acetylmuramoyl-(N-acetylglucosamine)-L-ala-D-glu-meso-2,6-diaminopimeloyl-D-ala-D-ala + 0.139553 UTP + 0.409798 L-Valine + 0.000330231 Zinc => 52.2462 ADP + 52.2462 H+ + 52.242 Phosphate + 0.749462 Diphosphate in the cytosol. Biomass reaction, no gene assigned.
- L-Glutamate + Mercaptopyruvate => 2-Oxoglutarate + L-Cysteine in the cytosol. Cysteine transaminase irreversible (EC 2.6.1.3), encoded by NP_711474.1.
- 2 Reduced glutathione + S-Sulfo-L-cysteine <=> L-Cysteine + Oxidized glutathione + H+ + Sulfite in the cytosol. SCYSSL, no gene assigned.
- (S)-3-Hydroxydodecanoyl-CoA <=> H2O + Trans Dodec 2 enoyl CoA in the cytosol. 3 hydroxyacyl CoA dehydratase  3 hydroxydodecanoyl CoA, encoded by NP_710254.1 or NP_712446.1.
- Oxidized glutathione + 2 H2O <=> 2 Reduced glutathione + Hydrogen peroxide in the extracellular space. Glutathione peroxidase, encoded by NP_714479.1.
- Acetoacetyl-CoA + H+ + NADH <=> NAD+ + S 3 Hydroxybutyryl CoA in the cytosol. 3 hydroxyacyl CoA dehydrogenase  acetoacetyl CoA, encoded by NP_714318.1.
- S 3 Hydroxybutyryl CoA <=> Crotonoyl-CoA + H2O in the cytosol. 3 hydroxyacyl CoA dehydratase  3 hydroxybutanoyl CoA, encoded by NP_710254.1 or NP_712446.1.
- Acetoacetyl-CoA + Acetyl-CoA + H2O => CoA + H+ + Hydroxymethylglutaryl CoA in the cytosol. Hydroxymethylglutaryl CoA synthase (ir) (EC 2.3.3.10), no gene assigned.
- 5-Formamido-1-(5-phospho-D-ribosyl)imidazole-4-carboxamide => H2O + IMP in the cytosol. IMP cyclohydrolase (EC 3.5.4.10), encoded by NP_712464.1.
- (S)-2-Acetolactate + H+ + NADPH => (R)-2,3-Dihydroxy-3-methylbutanoate + NADP+ in the cytosol. Acetohydroxy acid isomeroreductase (EC 1.1.1.86), encoded by NP_714422.2.
- 3-Phospho-D-glyceroyl phosphate + ADP <=> 3-Phospho-D-glycerate + ATP in the cytosol. Phosphoglycerate kinase, encoded by NP_711884.1.
- 3-Phospho-D-glycerate <=> D-Glycerate 2-phosphate in the cytosol. Phosphoglycerate mutase (EC 5.4.2.12), encoded by NP_710620.2.